Organism: Paracrocinitomix mangrovi GM2-3-6-6, genome GCF_019740355.2 (Bacteroidota); 2 of 37 orthologous groups of one pathway present.

- MltE, Lytic murein transglycosylase or regulatory protein (may contain LysM/invasin domain), includes type III secretion system proteins IagB/IpgF/YsaH (COG0741): K6119_RS00955 (WP_221834431.1, 331 aa), K6119_RS14485 (WP_221832838.1, 510 aa)
- YopM, Type III secretion system effector YopM, contains leucine-rich repeats (COG4886): K6119_RS02895 (WP_221833831.1, 256 aa), K6119_RS07390 (WP_221837521.1, 860 aa), K6119_RS08695 (WP_221838318.1, 190 aa), K6119_RS10630 (WP_221839116.1, 357 aa), K6119_RS12240 (WP_221832086.1, 400 aa)
Not found in this genome: FlgN (COG3418), LcrH (COG6021), LcrQ (COG6030), SctA (COG6009), SctB (COG6010), SctD (COG6011), SctE (COG5613), SctF (COG6012), SctG (COG3126), SctI (COG6013), SctJ (COG4669), SctK (COG6014), SctL (COG1317), SctN (COG1157), SctO (COG6015), SctP (COG6016), SctQ (COG1886), SctR (COG4790), SctS (COG4794), SctT (COG4791), SctU (COG4792), SctV (COG4789), SctW (COG6017), SycN (COG6023), TyeA (COG6024), YlqH (COG2257), YopE (COG6025), YopH (COG5599), YopP (COG6026), YopR (COG6028), YopT (COG6029), YscB (COG6020), YscE (COG6019), YscG (COG6018), YscX (COG6022)

Pathway or system: Type III secretion system.
